tRNA modification in Mogibacterium diversum CCUG 47132

Genome GCF_002998925.1 (Clostridia); 34 of 67 orthologous groups present.

- DusA, tRNA-dihydrouridine synthase (COG0042; EC 1.3.1.91): C5Q96_RS01115 (WP_106056414.1, 321 aa)
  (1) 5,6-dihydrouridine(20) in tRNA + NADP(+) = uridine(20) in tRNA + NADPH + H(+). (2) 5,6-dihydrouridine(20) in tRNA + NAD(+) = uridine(20) in tRNA + NADH + H(+)
- MiaA, tRNA A37 N6-isopentenylltransferase MiaA (COG0324; EC 2.5.1.75): C5Q96_RS02605 (WP_106056885.1, 308 aa)
  adenosine(37) in tRNA + dimethylallyl diphosphate = N(6)-dimethylallyladenosine(37) in tRNA + diphosphate
- MiaB, tRNA A37 methylthiotransferase MiaB (COG0621; EC 2.8.4.3): C5Q96_RS02455 (WP_106056858.1, 441 aa), C5Q96_RS03155 (WP_106056967.1, 437 aa), C5Q96_RS06240 (WP_106057524.1, 450 aa)
  N(6)-dimethylallyladenosine(37) in tRNA + (sulfur carrier)-SH + AH2 + 2 S-adenosyl-L-methionine = 2-methylsulfanyl-N(6)-dimethylallyladenosine(37) in tRNA + (sulfur carrier)-H + 5'-deoxyadenosine + L-methionine + A + S-adenosyl-L-homocysteine + 2 H(+)
- TsaB, tRNA A37 threonylcarbamoyladenosine modification protein TsaB (COG1214): C5Q96_RS01135 (WP_106056422.1, 246 aa)
- TsaC, tRNA A37 threonylcarbamoyladenosine synthetase subunit TsaC/SUA5/YrdC (COG0009; EC 2.7.7.87): C5Q96_RS07320 (WP_106057726.1, 330 aa)
  L-threonine + hydrogencarbonate + ATP = L-threonylcarbamoyladenylate + diphosphate + H2O
- TsaD, tRNA A37 threonylcarbamoyltransferase TsaD (COG0533; EC 2.3.1.234): C5Q96_RS01145 (WP_106056427.1, 338 aa), C5Q96_RS02645 (WP_106056893.1, 326 aa)
  L-threonylcarbamoyladenylate + adenosine(37) in tRNA = N(6)-L-threonylcarbamoyladenosine(37) in tRNA + AMP + H(+)
- TsaE, tRNA A37 threonylcarbamoyladenosine biosynthesis protein TsaE (COG0802): C5Q96_RS01130 (WP_106056420.1, 143 aa)
- TcdA, tRNA A37 threonylcarbamoyladenosine dehydratase (COG1179): C5Q96_RS03440 (WP_106057020.1, 220 aa), C5Q96_RS05990 (WP_106057491.1, 251 aa)
- TrmB, tRNA G46 N7-methylase TrmB (COG0220; EC 2.1.1.33): C5Q96_RS00430 (WP_106056153.1, 628 aa)
  guanosine(46) in tRNA + S-adenosyl-L-methionine = N(7)-methylguanosine(46) in tRNA + S-adenosyl-L-homocysteine
- TrmD, tRNA G37 N-methylase TrmD (COG0336; EC 2.1.1.228): C5Q96_RS05705 (WP_106057441.1, 247 aa)
  guanosine(37) in tRNA + S-adenosyl-L-methionine = N(1)-methylguanosine(37) in tRNA + S-adenosyl-L-homocysteine + H(+)
- MnmA, tRNA U34 2-thiouridine synthase MnmA/TrmU, contains the PP-loop ATPase domain (COG0482; EC 2.8.1.13): C5Q96_RS00920 (WP_106056335.1, 355 aa)
  S-sulfanyl-L-cysteinyl-[protein] + uridine(34) in tRNA + AH2 + ATP = 2-thiouridine(34) in tRNA + L-cysteinyl-[protein] + A + AMP + diphosphate + H(+)
- MnmE, tRNA U34 5-carboxymethylaminomethyl modifying GTPase MnmE/TrmE (COG0486): C5Q96_RS07455 (WP_106057751.1, 457 aa)
- MnmG, tRNA U34 5-carboxymethylaminomethyl modifying enzyme MnmG/GidA (COG0445): C5Q96_RS07450 (WP_277612253.1, 648 aa)
- PcnB, tRNA nucleotidyltransferase/poly(A) polymerase (COG0617; EC 2.7.7.72): C5Q96_RS04840 (WP_106057279.1, 484 aa)
  a tRNA precursor + 2 CTP + ATP = a tRNA with a 3' CCA end + 3 diphosphate
- QueA, S-adenosylmethionine:tRNA-ribosyltransferase-isomerase (queuine synthetase) (COG0809; EC 2.4.99.17): C5Q96_RS01975 (WP_106056705.1, 349 aa)
  7-aminomethyl-7-carbaguanosine(34) in tRNA + S-adenosyl-L-methionine = epoxyqueuosine(34) in tRNA + adenine + L-methionine + 2 H(+)
- QueE, 7-carboxy-7-deazaguanine synthase NrdG/QueE (COG0602; EC:4.3.99.3): C5Q96_RS01295 (WP_106056485.1, 173 aa)
  6-carboxy-5,6,7,8-tetrahydropterin + H(+) = 7-carboxy-7-carbaguanine + NH4(+)
- SpoU, tRNA G18 (ribose-2'-O)-methylase SpoU (COG0566; EC 2.1.1.34): C5Q96_RS00335 (WP_106056119.1, 362 aa), C5Q96_RS01650 (WP_106056614.1, 281 aa)
  guanosine(18) in tRNA + S-adenosyl-L-methionine = 2'-O-methylguanosine(18) in tRNA + S-adenosyl-L-homocysteine + H(+)
- TadA, tRNA(Arg) A34 adenosine deaminase TadA (COG0590; EC 3.5.4.33): C5Q96_RS07190 (WP_106057700.1, 173 aa)
  adenosine(34) in tRNA + H2O + H(+) = inosine(34) in tRNA + NH4(+)
- RluF, tRNA(Tyr)-35 pseudouridylate synthase RluF (COG1187): C5Q96_RS01470 (WP_106056552.1, 234 aa)
- Tgt, Queuine/archaeosine tRNA-ribosyltransferase (COG0343; EC 2.4.2.29): C5Q96_RS01980 (WP_106056707.1, 385 aa)
  7-aminomethyl-7-carbaguanine + guanosine(34) in tRNA = 7-aminomethyl-7-carbaguanosine(34) in tRNA + guanine
- TilS, tRNA(Ile)-lysidine synthase TilS/MesJ or tRNA-C32 2-thiocytidine synthase TtcA (COG0037; EC 6.3.4.19;EC 2.8.1.-): C5Q96_RS01095 (WP_106056406.1, 490 aa)
  cytidine(34) in tRNA(Ile2) + L-lysine + ATP = lysidine(34) in tRNA(Ile2) + AMP + diphosphate + H(+)
- TmcAL, tRNA(Met) C34-N4-acetylcytidine synthase TmcAL (COG1323; EC 6.3.4.-): C5Q96_RS02440 (WP_106056856.1, 402 aa)
- Trm4, tRNA-C34 or C48 C5-methylase Trm4/Trm9 (COG0144; EC:2.1.1.229;EC 2.1.1.-): C5Q96_RS02890 (WP_106056934.1, 427 aa)
  5-(carboxymethyl)uridine(34) in tRNA + S-adenosyl-L-methionine = 5-(2-methoxy-2-oxoethyl)uridine(34) in tRNA + S-adenosyl-L-homocysteine
- TrmA, tRNA/tmRNA/rRNA uracil-C5-methylase, TrmA/RlmC/RlmD family (COG2265; EC 2.1.1.35;EC 2.1.1.189;EC 2.1.1.190): C5Q96_RS01985 (WP_106056710.1, 389 aa), C5Q96_RS08230 (WP_205763993.1, 528 aa)
  uridine(54) in tRNA + S-adenosyl-L-methionine = 5-methyluridine(54) in tRNA + S-adenosyl-L-homocysteine + H(+); uridine(747) in 23S rRNA + S-adenosyl-L-methionine = 5-methyluridine(747) in 23S rRNA + S-adenosyl-L-homocysteine + H(+); uridine(1939) in 23S rRNA + S-adenosyl-L-methionine = 5-methyluridine(1939) in 23S rRNA + S-adenosyl-L-homocysteine + H(+)
- Dcm, tRNA-C38 C5-methylase DNMT2/TRDMT1 (COG0270; EC 2.1.1.204): C5Q96_RS04335 (WP_245905546.1, 379 aa), C5Q96_RS04375 (WP_205763982.1, 318 aa), C5Q96_RS08460 (WP_106057938.1, 406 aa)
  cytidine(38) in tRNA + S-adenosyl-L-methionine = 5-methylcytidine(38) in tRNA + S-adenosyl-L-homocysteine + H(+)
- TapT, tRNA-U47 aminocarboxypropyltransferase TapT (COG1187; EC:2.5.1.25): C5Q96_RS01470 (WP_106056552.1, 234 aa)
  a uridine in tRNA + S-adenosyl-L-methionine = a 3-[(3S)-3-amino-3-carboxypropyl]uridine in tRNA + S-methyl-5'-thioadenosine + H(+)
- TrmK, tRNA-A22 N1-methylase (COG2384; EC 2.1.1.217): C5Q96_RS02815 (WP_106056919.1, 242 aa)
  adenosine(22) in tRNA + S-adenosyl-L-methionine = N(1)-methyladenosine(22) in tRNA + S-adenosyl-L-homocysteine + H(+)
- TrmL, tRNA(Leu) C34 or U34 (ribose-2'-O)-methylase TrmL, contains SPOUT domain (COG0219; EC 2.1.1.207): C5Q96_RS03125 (WP_106056961.1, 156 aa)
  (1) cytidine(34) in tRNA + S-adenosyl-L-methionine = 2'-O-methylcytidine(34) in tRNA + S-adenosyl-L-homocysteine + H(+). (2) 5-carboxymethylaminomethyluridine(34) in tRNA(Leu) + S-adenosyl-L-methionine = 5-carboxymethylaminomethyl-2'-O-methyluridine(34) in tRNA(Leu) + S-adenosyl-L-homocysteine + H(+)
- TrmN6, tRNA1(Val) A37 N6-methylase TrmN6 (COG4123; EC 2.1.1.223): C5Q96_RS04800 (WP_106057271.1, 248 aa)
  adenosine(37) in tRNA1(Val) + S-adenosyl-L-methionine = N(6)-methyladenosine(37) in tRNA1(Val) + S-adenosyl-L-homocysteine + H(+)
- TrmO, tRNA (Thr-GGU) A37 N6-methylase (COG1720; EC 2.1.1.-): C5Q96_RS04535 (WP_106057222.1, 233 aa)
- TrmR, tRNA 5-hydroxyU34 O-methylase TrmR/YrrM (COG4122; EC 2.1.1.-): C5Q96_RS02670 (WP_106056898.1, 220 aa)
- Trm14, tRNA-G6 N2-methylase Trm14 (COG0116; EC 2.1.1.256): C5Q96_RS01435 (WP_106056537.1, 389 aa)
  guanosine(6) in tRNA + S-adenosyl-L-methionine = N(2)-methylguanosine(6) in tRNA + S-adenosyl-L-homocysteine + H(+)
- TruA, tRNA-U38,U39,U40 pseudouridine synthase TruA (COG0101; EC 5.4.99.12): C5Q96_RS01455 (WP_106056546.1, 270 aa)
  uridine(38/39/40) in tRNA = pseudouridine(38/39/40) in tRNA
- TruB, tRNA-U55 pseudouridine synthase TruB (COG0130; EC 5.4.99.25): C5Q96_RS03265 (WP_106056988.1, 330 aa)
  uridine(55) in tRNA = pseudouridine(55) in tRNA
Not found in this genome: MiaE (COG4445), Bud32 (COG3642), Pcc1 (COG2892), Trm11 (COG1041), MnmC (COG4121), QueC (COG0603), QueD (COG0720), QueFC (COG0780), QueG (COG1600), CCA1 (COG1746), Cgi121 (COG1617), Gcd14 (COG2519), Pus10 (COG1258), SEN2 (COG1676), SelU (COG2603), Tan1 (COG1818), Thg1 (COG4021), TiaS (COG1571), TmcA (COG1444), Trl1 (COG5324), Trm5 (COG2520), Trm7 (COG0293), TrmFO (COG1206), TrmJ (COG0565), CmoB (COG0500), CmoM (COG2227), TrmY (COG1901), Trm1 (COG1867), Trm10 (COG2419), TruD (COG0585), Tyw1 (COG0731), Tyw3 (COG1590),  (COG2117)
